# Ubiquinone and other terpenoid-quinone biosynthesis - Aphidius gifuensis
KEGG pathway agif00130
Organism: Aphidius gifuensis (Eukaryotes > Animals > Insects > Hymenoptera)
Derived from the reference map by orthology, which does not show that the pathway is active here.
Class: Metabolism > Metabolism of cofactors and vitamins

[Ubiquinone biosynthesis, eukaryotes, 4-hydroxybenzoate + polyprenyl-PP => ubiquinone (module M00128, complete in this genome)]
Step 1: 4-Hydroxybenzoate + all-trans-Polyprenyl diphosphate => 4-Hydroxy-3-polyprenylbenzoate. all-trans-Polyprenyl diphosphate + 4-Hydroxybenzoate <=> 4-Hydroxy-3-polyprenylbenzoate + Diphosphate (R05000, EC 2.5.1.39). Catalysed by 4-hydroxybenzoate polyprenyltransferase: Coq2 (122849226).
Step 2: 4-Hydroxy-3-polyprenylbenzoate => 3,4-Dihydroxy-5-polyprenylbenzoate. 4-Hydroxy-3-polyprenylbenzoate + 2 Reduced [2Fe-2S] ferredoxin + Oxygen + 2 H+ <=> 3,4-Dihydroxy-5-polyprenylbenzoate + 2 Oxidized [2Fe-2S] ferredoxin + H2O (R08770, EC 1.14.15.45). Catalysed by 4-hydroxy-3-polyprenylbenzoate 5-hydroxylase / 2-methoxy-6-polyprenylphenol 4-hydroxylase: Coq6 (122855927).
Step 3: 3,4-Dihydroxy-5-polyprenylbenzoate => 3-Methoxy-4-hydroxy-5-polyprenylbenzoate. 3,4-Dihydroxy-5-polyprenylbenzoate + S-Adenosyl-L-methionine <=> 3-Methoxy-4-hydroxy-5-polyprenylbenzoate + S-Adenosyl-L-homocysteine (R08771, EC 2.1.1.114). Catalysed by polyprenyldihydroxybenzoate methyltransferase / 3-demethylubiquinol 3-O-methyltransferase: Coq3 (122855046).
Step 4: 3-Methoxy-4-hydroxy-5-polyprenylbenzoate => 2-Polyprenyl-6-methoxyphenol. 3-Methoxy-4-hydroxy-5-polyprenylbenzoate <=> 2-Polyprenyl-6-methoxyphenol + CO2 (R08772, EC 4.1.1.130). Catalysed by 4-hydroxy-3-methoxy-5-polyprenylbenzoate decarboxylase: 122856969.
Step 5: 2-Polyprenyl-6-methoxyphenol => 2-Methoxy-6-all-trans-polyprenyl-1,4-benzoquinol. 2-Polyprenyl-6-methoxyphenol + 2 Reduced [2Fe-2S] ferredoxin + Oxygen + 2 H+ <=> 2-Methoxy-6-all-trans-polyprenyl-1,4-benzoquinol + 2 Oxidized [2Fe-2S] ferredoxin + H2O (R13426, EC 1.14.15.46). Catalysed by 4-hydroxy-3-polyprenylbenzoate 5-hydroxylase / 2-methoxy-6-polyprenylphenol 4-hydroxylase: Coq6.
Step 6: 2-Methoxy-6-all-trans-polyprenyl-1,4-benzoquinol => 5-Methoxy-2-methyl-3-(all-trans-polyprenyl)benzene-1,4-diol. S-Adenosyl-L-methionine + 2-Methoxy-6-all-trans-polyprenyl-1,4-benzoquinol <=> S-Adenosyl-L-homocysteine + 5-Methoxy-2-methyl-3-(all-trans-polyprenyl)benzene-1,4-diol (R09737, EC 2.1.1.201). Catalysed by 2-methoxy-6-polyprenyl-1,4-benzoquinol methylase: Coq5 (122859299).
Step 7: 5-Methoxy-2-methyl-3-(all-trans-polyprenyl)benzene-1,4-diol <=> 2-Polyprenyl-3-methyl-6-methoxy-1,4-benzoquinone. Reaction R13456. No gene is listed for this step.
Step 8: 2-Polyprenyl-3-methyl-6-methoxy-1,4-benzoquinone => 2-Polyprenyl-3-methyl-5-hydroxy-6-methoxy-1,4-benzoquinone. 2-Polyprenyl-3-methyl-6-methoxy-1,4-benzoquinone + NADH + Oxygen <=> 2-Polyprenyl-3-methyl-5-hydroxy-6-methoxy-1,4-benzoquinone + NAD+ + H2O (R13408, EC 1.14.13.253). Catalysed by 3-demethoxyubiquinone 3-hydroxylase (NADH): Coq7 (122855955).
Step 9: 2-Polyprenyl-3-methyl-5-hydroxy-6-methoxy-1,4-benzoquinone <=> Ubiquinone. 2-Polyprenyl-3-methyl-5-hydroxy-6-methoxy-1,4-benzoquinone + S-Adenosyl-L-methionine <=> Ubiquinone + S-Adenosyl-L-homocysteine (R08781, EC 2.1.1.64). Catalysed by polyprenyldihydroxybenzoate methyltransferase / 3-demethylubiquinol 3-O-methyltransferase: Coq3.

[Further reactions]
5-Methoxy-2-methyl-3-(all-trans-polyprenyl)benzene-1,4-diol => 3-Demethylubiquinol. 5-Methoxy-2-methyl-3-(all-trans-polyprenyl)benzene-1,4-diol + Reduced acceptor + Oxygen <=> 3-Demethylubiquinol + Acceptor + H2O (R12067, EC 1.14.99.60). Catalysed by 3-demethoxyubiquinol 3-hydroxylase: Coq7.
Phylloquinol => Vitamin K1 epoxide. Gla protein + Vitamin K1 epoxide + H2O <=> Gla protein precursor + Phylloquinol + CO2 + Oxygen (R05144, EC 4.1.1.90). Catalysed by vitamin K-dependent gamma-carboxylase: GC (122853184).
Vitamin K1 epoxide => Phylloquinone. Phylloquinone + Oxidized dithiothreitol + H2O <=> Vitamin K1 epoxide + Dithiothreitol (R03511, EC 1.17.4.4). Catalysed by vitamin-K-epoxide reductase (warfarin-sensitive): Vkor (122851518).
Links 2-Polyprenyl-3-methyl-6-methoxy-1,4-benzoquinone and 2-Polyprenyl-3-methyl-5-hydroxy-6-methoxy-1,4-benzoquinone. 2-Polyprenyl-3-methyl-6-methoxy-1,4-benzoquinone + Reduced acceptor + Oxygen <=> 2-Polyprenyl-3-methyl-5-hydroxy-6-methoxy-1,4-benzoquinone + Acceptor + H2O (R08775, EC 1.14.13.-). Catalysed by 3-demethoxyubiquinol 3-hydroxylase: Coq7.
Menaquinol => 2,3-Epoxymenaquinone. 2,3-Epoxymenaquinone + Gla protein + H2O <=> Menaquinol + Gla protein precursor + CO2 + Oxygen (R09991, EC 4.1.1.90). Catalysed by vitamin K-dependent gamma-carboxylase: GC.
2,3-Epoxymenaquinone => Menaquinone. 2,3-Epoxymenaquinone + Dithiothreitol <=> Menaquinone + Oxidized dithiothreitol + H2O (R09992, EC 1.17.4.4). Catalysed by vitamin-K-epoxide reductase (warfarin-sensitive): Vkor.
L-Tyrosine => 3-(4-Hydroxyphenyl)pyruvate. L-Tyrosine + 2-Oxoglutarate <=> 3-(4-Hydroxyphenyl)pyruvate + L-Glutamate (R00734, EC 2.6.1.5). Catalysed by tyrosine aminotransferase: Tat (122860155).
3-(4-Hydroxyphenyl)pyruvate => Homogentisate. 3-(4-Hydroxyphenyl)pyruvate + Oxygen <=> Homogentisate + CO2 (R02521, EC 1.13.11.27). Catalysed by 4-hydroxyphenylpyruvate dioxygenase: Hpd (122857122).
4-Coumarate => p-Coumaroyl-CoA. ATP + 4-Coumarate + CoA <=> AMP + Diphosphate + p-Coumaroyl-CoA (R01616, EC 6.2.1.12). Catalysed by 4-coumarate--CoA ligase: 122853241, 122853891, 122859425.
2-Hexaprenyl-3-methyl-5-hydroxy-6-methoxy-1,4-benzoquinone => Ubiquinone. 2-Hexaprenyl-3-methyl-5-hydroxy-6-methoxy-1,4-benzoquinone + S-Adenosyl-L-methionine <=> Ubiquinone-6 + S-Adenosyl-L-homocysteine (R02175, EC 2.1.1.64). Catalysed by polyprenyldihydroxybenzoate methyltransferase / 3-demethylubiquinol 3-O-methyltransferase: Coq3.
S-Adenosyl-L-methionine + 3-Demethylubiquinone-9 <=> S-Adenosyl-L-homocysteine + Ubiquinone-9 (R07235, EC 2.1.1.64). Catalysed by polyprenyldihydroxybenzoate methyltransferase / 3-demethylubiquinol 3-O-methyltransferase: Coq3.
2-Polyprenyl-6-methoxyphenol + Oxygen <=> 2-Polyprenyl-6-methoxy-1,4-benzoquinone + H2O (R08773, EC 1.14.13.-). Catalysed by 4-hydroxy-3-polyprenylbenzoate 5-hydroxylase / 2-methoxy-6-polyprenylphenol 4-hydroxylase: Coq6.
2-Polyprenyl-6-methoxy-1,4-benzoquinone + S-Adenosyl-L-methionine <=> 2-Polyprenyl-3-methyl-6-methoxy-1,4-benzoquinone + S-Adenosyl-L-homocysteine (R08774). Catalysed by 2-methoxy-6-polyprenyl-1,4-benzoquinol methylase: Coq5.

[Modules complete in this genome]
Ubiquinone biosynthesis, eukaryotes, 4-hydroxybenzoate + polyprenyl-PP => ubiquinone (M00128)
